Organism: Aequorivita sublithincola DSM 14238. Proteins placed by automatic annotation (unreviewed entries).

Member: dTDP-4-dehydrorhamnose 3,5-epimerase (EC 5.1.3.13). Genes: Aeqsu_2927 (I3YZF0), Aeqsu_2932 (I3YZF5)
  dTDP-4-dehydro-6-deoxy-alpha-D-glucose = dTDP-4-dehydro-beta-L-rhamnose [RHEA:16969]
Member: dTDP-4-dehydrorhamnose reductase (EC 1.1.1.133). Genes: Aeqsu_2926 (I3YZE9), Aeqsu_2931 (I3YZF4)
  dTDP-beta-L-rhamnose + NADP(+) = dTDP-4-dehydro-beta-L-rhamnose + NADPH + H(+) [RHEA:21796]

Pathway: dTDP-L-rhamnose biosynthesis (carbohydrate biosynthesis) in Aequorivita sublithincola DSM 14238.
